Pathway: Ribosome - Streptomyces viridifaciens
KEGG pathway svr03010
Organism: Streptomyces viridifaciens (Prokaryotes > Bacteria > Actinomycetota > Streptomyces)
Genes are placed on KEGG's reference pathway by orthology. The organism may not use every step.
Class: Genetic Information Processing > Translation

Genes
- CP971_02795: 16S ribosomal RNA [K01977]
- CP971_02950: 16S ribosomal RNA [K01977]
- CP971_04465: 16S ribosomal RNA [K01977]
- CP971_04865: 16S ribosomal RNA [K01977]
- CP971_08625: 16S ribosomal RNA [K01977]
- CP971_10235: 16S ribosomal RNA [K01977]
- CP971_10825: 16S ribosomal RNA [K01977]
- CP971_14975: 16S ribosomal RNA [K01977]
- CP971_20805: 16S ribosomal RNA [K01977]
- CP971_21985: 16S ribosomal RNA [K01977]
- CP971_22285: 16S ribosomal RNA [K01977]
- CP971_02790: 23S ribosomal RNA [K01980]
- CP971_02945: 23S ribosomal RNA [K01980]
- CP971_04460: 23S ribosomal RNA [K01980]
- CP971_04860: 23S ribosomal RNA [K01980]
- CP971_08620: 23S ribosomal RNA [K01980]
- CP971_10230: 23S ribosomal RNA [K01980]
- CP971_10820: 23S ribosomal RNA [K01980]
- CP971_14970: 23S ribosomal RNA [K01980]
- CP971_20810: 23S ribosomal RNA [K01980]
- CP971_21990: 23S ribosomal RNA [K01980]
- CP971_22290: 23S ribosomal RNA [K01980]
- rrf (CP971_02785): 5S ribosomal RNA [K01985]
- rrf (CP971_02940): 5S ribosomal RNA [K01985]
- rrf (CP971_04455): 5S ribosomal RNA [K01985]
- rrf (CP971_04855): 5S ribosomal RNA [K01985]
- rrf (CP971_08615): 5S ribosomal RNA [K01985]
- rrf (CP971_10225): 5S ribosomal RNA [K01985]
- rrf (CP971_10815): 5S ribosomal RNA [K01985]
- rrf (CP971_14965): 5S ribosomal RNA [K01985]
- rrf (CP971_20815): 5S ribosomal RNA [K01985]
- rrf (CP971_21995): 5S ribosomal RNA [K01985]
- rrf (CP971_22295): 5S ribosomal RNA [K01985]
- CP971_25105: 30S ribosomal protein S1 [K02945]
- rpsB (CP971_10945): 30S ribosomal protein S2 [K02967]
- CP971_19730: 30S ribosomal protein S3 [K02982]
- CP971_27195: 30S ribosomal protein S4 [K02986]
- CP971_19785: 30S ribosomal protein S5 [K02988]
- CP971_16595: 30S ribosomal protein S6 [K02990]
- CP971_19640: 30S ribosomal protein S7 [K02992]
- CP971_19770: 30S ribosomal protein S8 [K02994]
- CP971_19865: 30S ribosomal protein S9 [K02996]
- CP971_19695: 30S ribosomal protein S10 [K02946]
- CP971_19835: 30S ribosomal protein S11 [K02948]
- CP971_19635: 30S ribosomal protein S12 [K02950]
- CP971_19830: 30S ribosomal protein S13 [K02952]
- CP971_07455: 30S ribosomal protein S14 [K02954]
- CP971_07785: 30S ribosomal protein S14 [K02954]
- CP971_19765: type Z 30S ribosomal protein S14 [K02954]
- CP971_22240: 30S ribosomal protein S15 [K02956]
- CP971_11030: 30S ribosomal protein S16 [K02959]
- CP971_19745: 30S ribosomal protein S17 [K02961]
- rpsR (CP971_07775): 30S ribosomal protein S18 [K02963]
- rpsR (CP971_16605): 30S ribosomal protein S18 [K02963]
- CP971_19720: 30S ribosomal protein S19 [K02965]
- CP971_22775: 30S ribosomal protein S20 [K02968]
- CP971_20555: hypothetical protein [K02921]
- CP971_19470: 50S ribosomal protein L1 [K02863]
- CP971_19715: 50S ribosomal protein L2 [K02886]
- CP971_19700: 50S ribosomal protein L3 [K02906]
- CP971_19705: 50S ribosomal protein L4 [K02926]
- CP971_19760: 50S ribosomal protein L5 [K02931]
- CP971_19775: 50S ribosomal protein L6 [K02933]
- CP971_16610: 50S ribosomal protein L9 [K02939]
- CP971_19495: 50S ribosomal protein L10 [K02864]
- rplK (CP971_19465): 50S ribosomal protein L11 [K02867]
- CP971_19500: 50S ribosomal protein L7/L12 [K02935]
- CP971_19860: 50S ribosomal protein L13 [K02871]
- CP971_19750: 50S ribosomal protein L14 [K02874]
- CP971_19795: 50S ribosomal protein L15 [K02876]
- CP971_19735: 50S ribosomal protein L16 [K02878]
- CP971_19845: 50S ribosomal protein L17 [K02879]
- CP971_19780: 50S ribosomal protein L18 [K02881]
- CP971_11010: 50S ribosomal protein L19 [K02884]
- CP971_26765: 50S ribosomal protein L20 [K02887]
- rplU (CP971_22615): 50S ribosomal protein L21 [K02888]
- CP971_19725: 50S ribosomal protein L22 [K02890]
- CP971_19710: 50S ribosomal protein L23 [K02892]
- CP971_19755: 50S ribosomal protein L24 [K02895]
- CP971_13490: 50S ribosomal protein L25/general stress protein Ctc [K02897]
- CP971_22620: 50S ribosomal protein L27 [K02899]
- rpmB (CP971_07460): 50S ribosomal protein L28 [K02902]
- rpmB (CP971_07790): 50S ribosomal protein L28 [K02902]
- rpmB (CP971_11170): 50S ribosomal protein L28 [K02902]
- CP971_19740: 50S ribosomal protein L29 [K02904]
- CP971_19790: 50S ribosomal protein L30 [K02907]
- CP971_07470: type B 50S ribosomal protein L31 [K02909]
- CP971_07800: type B 50S ribosomal protein L31 [K02909]
- CP971_11970: 50S ribosomal protein L31 [K02909]
- rpmF (CP971_07445): 50S ribosomal protein L32 [K02911]
- rpmF (CP971_07765): 50S ribosomal protein L32 [K02911]
- CP971_11130: 50S ribosomal protein L32 [K02911]
- rpmG (CP971_07465): 50S ribosomal protein L33 [K02913]
- rpmG (CP971_07795): 50S ribosomal protein L33 [K02913]
- rpmG (CP971_19410): 50S ribosomal protein L33 [K02913]
- CP971_16460: 50S ribosomal protein L34 [K02914]
- CP971_26760: 50S ribosomal protein L35 [K02916]
- CP971_19825: 50S ribosomal protein L36 [K02919]
